A KEGG organism pathway
Organism: Polaromonas naphthalenivorans (Prokaryotes > Bacteria > Betaproteobacteria > Polaromonas)
Projected from a reference pathway through KEGG orthologs, so not all of it need apply to this organism.

Reaction sequence 1
1) Uracil <=> 5,6-Dihydrouracil. 5,6-Dihydrouracil + NAD+ <=> Uracil + NADH + H+ (R00977, EC 1.3.1.1). Catalysed by dihydropyrimidine dehydrogenase (NAD+) subunit PreT: Pnap_4019; dihydropyrimidine dehydrogenase (NAD+) subunit PreA: Pnap_4020.
2) 5,6-Dihydrouracil <=> 3-Ureidopropionate. 5,6-Dihydrouracil + H2O <=> 3-Ureidopropionate (R02269, EC 3.5.2.2). Catalysed by dihydropyrimidinase: Pnap_4021.
3) 3-Ureidopropionate <=> beta-Alanine. 3-Ureidopropionate + H2O <=> beta-Alanine + CO2 + Ammonia (R00905, EC 3.5.1.6). Catalysed by beta-ureidopropionase / N-carbamoyl-L-amino-acid hydrolase: Pnap_0354, Pnap_4022, Pnap_4068.
4) New starting compound: Thymine => (R)-5,6-Dihydrothymine. (R)-5,6-Dihydrothymine + NAD+ <=> Thymine + NADH + H+ (R11026, EC 1.3.1.1). Catalysed by dihydropyrimidine dehydrogenase (NAD+) subunit PreT: Pnap_4019; dihydropyrimidine dehydrogenase (NAD+) subunit PreA: Pnap_4020.
5) (R)-5,6-Dihydrothymine => (R)-3-Ureidoisobutyrate. (R)-5,6-Dihydrothymine + H2O <=> (R)-3-Ureidoisobutyrate (R03055, EC 3.5.2.2). Catalysed by dihydropyrimidinase: Pnap_4021.
6) (R)-3-Ureidoisobutyrate => (R)-3-Amino-2-methylpropanoate. (R)-3-Ureidoisobutyrate + H2O <=> (R)-3-Amino-2-methylpropanoate + CO2 + Ammonia (R04666, EC 3.5.1.6). Catalysed by beta-ureidopropionase / N-carbamoyl-L-amino-acid hydrolase: Pnap_0354, Pnap_4022, Pnap_4068.

Further reactions
* Propanoyl-CoA <=> Propenoyl-CoA. Electron-transferring flavoprotein + Propanoyl-CoA <=> Reduced electron-transferring flavoprotein + Propenoyl-CoA (R04432, EC 1.3.8.1). Catalysed by butyryl-CoA dehydrogenase: Pnap_0459.
* Propenoyl-CoA <=> 3-Hydroxypropionyl-CoA. 3-Hydroxypropionyl-CoA <=> Propenoyl-CoA + H2O (R03045, EC 4.2.1.17). Catalysed by enoyl-CoA hydratase: Pnap_3369.
* 3-Oxopropanoate => Acetyl-CoA. 3-Oxopropanoate + CoA + NAD+ <=> Acetyl-CoA + CO2 + NADH + H+ (R00705, EC 1.2.1.18, 1.2.1.27). Catalysed by malonate-semialdehyde dehydrogenase (acetylating) / methylmalonate-semialdehyde dehydrogenase: Pnap_3801.
* 3-Oxopropanoate => Acetyl-CoA. 3-Oxopropanoate + CoA + NADP+ <=> Acetyl-CoA + CO2 + NADPH + H+ (R00706, EC 1.2.1.18). Catalysed by malonate-semialdehyde dehydrogenase (acetylating) / methylmalonate-semialdehyde dehydrogenase: Pnap_3801.
* 3-Oxopropanoate <=> beta-Alanine. L-Alanine + 3-Oxopropanoate <=> Pyruvate + beta-Alanine (R00907, EC 2.6.1.18). Catalysed by beta-alanine--pyruvate transaminase: Pnap_4039.
* beta-Alanine <=> 3-Oxopropanoate. beta-Alanine + 2-Oxoglutarate <=> 3-Oxopropanoate + L-Glutamate (R00908, EC 2.6.1.19). Catalysed by 4-aminobutyrate aminotransferase / (S)-3-amino-2-methylpropionate transaminase / 5-aminovalerate transaminase: Pnap_2630.
* beta-Alanine => Pantothenate. ATP + (R)-Pantoate + beta-Alanine <=> AMP + Diphosphate + Pantothenate (R02473, EC 6.3.2.1). Catalysed by pantoate--beta-alanine ligase: Pnap_0933.
* L-Aspartate => beta-Alanine. L-Aspartate <=> beta-Alanine + CO2 (R00489, EC 4.1.1.11). Catalysed by aspartate 1-decarboxylase: Pnap_0936.
* Malonyl-CoA => Acetyl-CoA. Malonyl-CoA <=> Acetyl-CoA + CO2 (R00233, EC 4.1.1.9). Catalysed by malonyl-CoA decarboxylase: Pnap_2873.
* 3-Aminopropanal => beta-Alanine. 3-Aminopropanal + NAD+ + H2O <=> beta-Alanine + NADH + H+ (R00904, EC 1.2.1.3). Catalysed by aldehyde dehydrogenase (NAD+): Pnap_1691.
* 4-Aminobutyraldehyde => 4-Aminobutanoate. 4-Aminobutyraldehyde + NAD+ + H2O <=> 4-Aminobutanoate + NADH + H+ (R02549, EC 1.2.1.3). Catalysed by aldehyde dehydrogenase (NAD+): Pnap_1691.

Name of this pathway: beta-Alanine metabolism - Polaromonas naphthalenivorans
KEGG pathway pna00410
Class: Metabolism > Metabolism of other amino acids

Modules complete in this genome
* Pyrimidine degradation, uracil => beta-alanine, thymine => 3-aminoisobutanoate (M00046)
